Glycine biosynthesis in Staphylococcus lloydii

Class: Amino-acid biosynthesis. Proteins placed by automatic annotation (unreviewed entries).

Sub-pathway: glycine from L-serine
Step 1 of 1: glycine hydroxymethyltransferase (EC 2.1.2.1). Genes: glyA (ISP08_04070, A0A7T1B1A7)
  (6R)-5,10-methylene-5,6,7,8-tetrahydrofolate + glycine + H2O = (6S)-5,6,7,8-tetrahydrofolate + L-serine [RHEA:15481]
